# Cell wall organisation > pectin > homogalacturonan > modification and degradation

Organism: Avicennia marina
Source: MapMan bin assignment (PLAZA 5.0)

Cell wall organisation > pectin > homogalacturonan > modification and degradation > pectin methylesterase (40):
- MSTRG.10116
- MSTRG.10481
- MSTRG.10483
- MSTRG.10484
- MSTRG.10485
- MSTRG.10600
- MSTRG.10909
- MSTRG.10910
- MSTRG.12098
- MSTRG.15468
- MSTRG.17172
- MSTRG.18137
- MSTRG.19421
- MSTRG.19422
- MSTRG.19423
- MSTRG.20483
- MSTRG.20734
- MSTRG.21644
- MSTRG.21786
- MSTRG.23441
- MSTRG.23442
- MSTRG.24803
- MSTRG.26387
- MSTRG.26503
- MSTRG.26669
- MSTRG.27031
- MSTRG.27237
- MSTRG.27971
- MSTRG.3606
- MSTRG.3828
- MSTRG.3856
- MSTRG.3892
- MSTRG.5119
- MSTRG.5120
- MSTRG.5978
- MSTRG.6894
- MSTRG.8521
- MSTRG.8658
- MSTRG.8812
- MSTRG.8855

Identifier: 21.3.1.2
Parent bin: Cell wall organisation > pectin > homogalacturonan
Child terms with annotated genes: Cell wall organisation > pectin > homogalacturonan > modification and degradation > pectin methylesterase (40)
